1307443.5 (emmamglass/ProbioticsAndWomensHealth): D-Arginine and D-ornithine metabolism
Organism: Fusobacterium hwasookii ChDC F206
4 reactions and 4 genes.
The model file names no subsystems; reactions are grouped by the subsystem or pathway that their identifiers have in BiGG, VMH, KEGG or MetaCyc, so a group may be only a fragment of its pathway.
Gene identifiers with a prefix, such as fhw:RN87_08640, appear to be sequence matches in KEGG and can belong to other species.

reaction | equation | compartment | EC | gene rule | PMID
Ornithine Racemase | Ornithine ⇌ D-Ornithine | cytosol | 5.1.1.10, 5.1.1.12, 5.1.1.9 | fhw:RN87_08640 | -
D-Ornithine 4,5-aminomutase | D-Ornithine ⇌ 2,4-Diaminopentanoate | cytosol | 5.4.3.5 | fhw:RN87_08665 or fhw:RN87_08660 | -
D-Threo-2,4-Diaminopentanoate:Nadp+ Oxidoreductase(Deaminating) | H2O + NADP + 2,4-Diaminopentanoate ⇌ 2-Amino-4-oxopentanoate + NADPH + NH3 + H+ | cytosol | 1.4.1.12 | fhw:RN87_08680 | -
D-threo-2,4-diaminopentanoate:NAD+ oxidoreductase (deaminating) | H2O + NAD + 2,4-Diaminopentanoate ⇌ NADH + NH3 + H+ + 2-Amino-4-oxopentanoate | cytosol | 1.4.1.12 | fhw:RN87_08680 | -